A KEGG organism pathway
Organism: Streptococcus dysgalactiae subsp. equisimilis RE378 (Prokaryotes > Bacteria > Bacilli > Streptococcus)
Projected from a reference pathway through KEGG orthologs, so not all of it need apply to this organism.

Reactions
* Succinate semialdehyde => Succinate. Succinate semialdehyde + NAD+ + H2O <=> Succinate + NADH + H+ (R00713, EC 1.2.1.16). Catalysed by succinate-semialdehyde dehydrogenase / glutarate-semialdehyde dehydrogenase: gabD (GGS_1092).
* Succinate semialdehyde => Succinate. Succinate semialdehyde + NADP+ + H2O <=> Succinate + NADPH + H+ (R00714, EC 1.2.1.16, 1.2.1.79). Catalysed by succinate-semialdehyde dehydrogenase / glutarate-semialdehyde dehydrogenase: gabD.
* 3,4-Dihydroxyphenylethyleneglycol <=> 3,4-Dihydroxymandelaldehyde. 3,4-Dihydroxyphenylethyleneglycol + NAD+ <=> 3,4-Dihydroxymandelaldehyde + NADH + H+ (R04880, EC 1.1.1.1). Catalysed by acetaldehyde dehydrogenase / alcohol dehydrogenase: adh2 (GGS_0059), adh2 (GGS_1830); alcohol dehydrogenase, propanol-preferring: adhA (GGS_0060).

This pathway is Tyrosine metabolism - Streptococcus dysgalactiae subsp. equisimilis RE378.
KEGG pathway sda00350
Class: Metabolism > Amino acid metabolism
